DTTP biosynthesis in Pampusana beccarii

Class: Pyrimidine metabolism. Proteins placed by automatic annotation (unreviewed entries).

Member: thymidylate synthase (EC 2.1.1.45). Genes: Tyms (ALOBEC_R11202, A0A7L4FD59)
  dUMP + (6R)-5,10-methylene-5,6,7,8-tetrahydrofolate = 7,8-dihydrofolate + dTMP [RHEA:12104]
